Taurine and hypotaurine metabolism in unclassified Clostridiales 5 (metagenomic species pangenome msp_0356)
Subsystem of Gut microbiome atlas model msp_0356, a genome-scale metabolic model of unclassified Clostridiales 5 (metagenomic species pangenome msp_0356). It holds 5 reactions.
The model file names no subsystems; reactions are grouped by the subsystem or pathway that their identifiers have in BiGG, VMH, KEGG or MetaCyc, so a group may be only a fragment of its pathway.

reaction | equation | compartment | EC | gene rule | PMID
rxn00173: Acetyl-CoA:orthophosphate acetyltransferase | Phosphate + Acetyl-CoA + H+ <-> CoA + Acetylphosphate | cytosol | 2.3.1.8 | - | -
rxn00225: ATP:acetate phosphotransferase | ADP + Acetylphosphate -> ATP + Acetate + H+ | cytosol | 2.7.2.1, 2.7.2.15 | - | -
rxn01231: 3-Sulfoalanine carboxy-lyase | H+ + L-Cysteate -> CO2 + Taurine | cytosol | 4.1.1.15, 4.1.1.29 | - | -
rxn06025: (5-Glutamyl)-peptide:amino-acid 5-glutamyltransferase | H+ + Taurine + (5-L-Glutamyl)-peptide <-> 5-Glutamyl-taurine + Peptide | cytosol | 2.3.2.2 | - | -
rxn01784: 3-Sulfino-L-alanine carboxy-lyase | H+ + 3-Sulfinoalanine -> CO2 + Hypotaurine | cytosol | 4.1.1.15, 4.1.1.29 | - | -